A KEGG organism pathway
Organism: Psychroserpens ponticola (Prokaryotes > Bacteria > Bacteroidota > Psychroserpens)
Projected from a reference pathway through KEGG orthologs, so not all of it need apply to this organism.

Interactions and regulation (reference wiring, genes placed by orthology)
* Orthophosphate is linked to MUN68_010535 [phoR]/MUN68_015105 [phoR] (relation type not given).
* MUN68_010535 [phoR]/MUN68_015105 [phoR] activates MUN68_015110 [phoB1] by phosphorylation.

Genes
* MUN68_010535: HAMP domain-containing sensor histidine kinase [K07636; EC 2.7.13.3]
* MUN68_015105: ATP-binding protein [K07636; EC 2.7.13.3]
* MUN68_015110: response regulator transcription factor [K07658]
* MUN68_007975: efflux RND transporter periplasmic adaptor subunit [K07798]
* MUN68_014560: efflux RND transporter periplasmic adaptor subunit [K07798]
* MUN68_007995: efflux RND transporter permease subunit [K07787]
* MUN68_014610: efflux RND transporter permease subunit [K07787]
* MUN68_009670: COX15/CtaA family protein [K02259; EC 1.17.99.9]
* dnaA (MUN68_010680): chromosomal replication initiator protein DnaA [K02313]
* MUN68_011900: M15 family metallopeptidase [K08641; EC 3.4.13.22]
* MUN68_016515: UDP-glucose/GDP-mannose dehydrogenase family protein [K00066; EC 1.1.1.132]
* MUN68_004175: response regulator transcription factor [K07684]
* MUN68_001265: P-II family nitrogen regulator [K04751]
* MUN68_002990: glutamine synthetase beta-grasp domain-containing protein [K01915; EC 6.3.1.2]
* MUN68_002995: glutamine synthetase III [K01915; EC 6.3.1.2]
* MUN68_004335: TIGR00366 family protein [K02106]
* MUN68_009880: acetyl-CoA C-acyltransferase [K00626; EC 2.3.1.9]
* rpoN (MUN68_000460): RNA polymerase factor sigma-54 [K03092]
* ccoN (MUN68_011510): cytochrome-c oxidase, cbb3-type subunit I [K15862; EC 7.1.1.9]
* MUN68_011515: CcoQ/FixQ family Cbb3-type cytochrome c oxidase assembly chaperone [K00407]
* MUN68_011520: c-type cytochrome [K00406]
* MUN68_005105: cytochrome ubiquinol oxidase subunit I [K00425; EC 7.1.1.7]
* cydB (MUN68_005110): cytochrome d ubiquinol oxidase subunit II [K00426; EC 7.1.1.7]
* MUN68_000265: TolC family protein [K12340]
* MUN68_000880: TolC family protein [K12340]
* MUN68_002050: TolC family protein [K12340]
* MUN68_002220: TolC family protein [K12340]
* MUN68_005180: TolC family protein [K12340]
* MUN68_006570: TolC family protein [K12340]
* MUN68_006230: polysaccharide biosynthesis/export family protein [K01991]
* MUN68_013740: polysaccharide biosynthesis/export family protein [K01991]
* MUN68_010685: low molecular weight phosphotyrosine protein phosphatase [K25307; EC 3.1.3.48]
* MUN68_003215: polysaccharide biosynthesis tyrosine autokinase [K16692; EC 2.7.10.3]
* MUN68_006225: polysaccharide biosynthesis tyrosine autokinase [K16692; EC 2.7.10.3]
* MUN68_013735: polysaccharide biosynthesis tyrosine autokinase [K16692; EC 2.7.10.3]
* wecB (MUN68_013750): UDP-N-acetylglucosamine 2-epimerase (non-hydrolyzing) [K01791; EC 5.1.3.14]

Name of this pathway: Two-component system - Psychroserpens ponticola
KEGG pathway ppon02020
Class: Environmental Information Processing > Signal transduction
